L-threonine biosynthesis in Marinomonas alcarazii

Class: Amino-acid biosynthesis. Proteins placed by automatic annotation (unreviewed entries).

Sub-pathway: L-threonine from L-aspartate
Step 1 of 5: aspartate kinase (EC 2.7.2.4). Genes: DFP75_109142 (A0A318UTT6)
  L-aspartate + ATP = 4-phospho-L-aspartate + ADP [RHEA:23776]
Step 2 of 5: aspartate-semialdehyde dehydrogenase (EC 1.2.1.11). Genes: asd (DFP75_101752, A0A318V9C8)
  L-aspartate 4-semialdehyde + phosphate + NADP(+) = 4-phospho-L-aspartate + NADPH + H(+) [RHEA:24284]
Step 3 of 5: homoserine dehydrogenase (EC 1.1.1.3). Genes: DFP75_109105 (A0A318URX2)
  L-homoserine + NAD(+) = L-aspartate 4-semialdehyde + NADH + H(+) [RHEA:15757]
Step 4 of 5: homoserine kinase (EC 2.7.1.39). Genes: thrB (DFP75_10336, A0A318V351)
  L-homoserine + ATP = O-phospho-L-homoserine + ADP + H(+) [RHEA:13985]
Step 5 of 5: threonine synthase (EC 4.2.3.1). Genes: DFP75_109106 (A0A318UV10)
  O-phospho-L-homoserine + H2O = L-threonine + phosphate [RHEA:10840]
